Organism: Apilactobacillus kunkeei. Proteins placed by automatic annotation (unreviewed entries).

Member: tRNA (guanine(46)-N(7))-methyltransferase (EC 2.1.1.33). Genes: trmB (RZ71_05630, A0A087EQB5)
  guanosine(46) in tRNA + S-adenosyl-L-methionine = N(7)-methylguanosine(46) in tRNA + S-adenosyl-L-homocysteine [RHEA:42708]

Pathway: N(7)-methylguanine-tRNA biosynthesis (trna modification) in Apilactobacillus kunkeei.
